Type X secretion system in Collimonas fungivorans Ter331

Genome GCF_000221045.1 (Betaproteobacteria); 2 of 6 orthologous groups present.

- ChiX, Type X secretion system peptidoglycan hydrolase component ChiX (COG6078): CFU_RS00295 (WP_014004051.1, 279 aa), CFU_RS21290 (WP_238531356.1, 259 aa)
- ChiY, Type X secretion system inner membrane spanin ChiY, DUF2570 family (COG6079): CFU_RS05185 (WP_014004989.1, 140 aa)
Not found in this genome: ChiW (COG6077), ChiZ (COG6080), LydA (COG6081), ZliS (COG3926)
